MapMan bin: Vesicle trafficking > ER export trafficking > vesicle tethering > TRAPP-I tethering complex
Species: Coffea canephora
Database: MapMan bin assignment (PLAZA 5.0)
Identifier: 22.1.3.1
Parent bin: Vesicle trafficking > ER export trafficking > vesicle tethering
Child terms with annotated genes: Vesicle trafficking > ER export trafficking > vesicle tethering > TRAPP-I tethering complex > component TRAPPC1/BET5 (1); Vesicle trafficking > ER export trafficking > vesicle tethering > TRAPP-I tethering complex > component TRAPPC2/TRS20 (1); Vesicle trafficking > ER export trafficking > vesicle tethering > TRAPP-I tethering complex > component TRAPPC3/BET3 (1); Vesicle trafficking > ER export trafficking > vesicle tethering > TRAPP-I tethering complex > component TRAPPC4/TRS23 (1); Vesicle trafficking > ER export trafficking > vesicle tethering > TRAPP-I tethering complex > component TRAPPC5/TRS31 (1); Vesicle trafficking > ER export trafficking > vesicle tethering > TRAPP-I tethering complex > component TRAPPC6/TRS33 (3)

Vesicle trafficking > ER export trafficking > vesicle tethering > TRAPP-I tethering complex > component TRAPPC1/BET5 (1):
- Cc02_g02200

Vesicle trafficking > ER export trafficking > vesicle tethering > TRAPP-I tethering complex > component TRAPPC2/TRS20 (1):
Cc02_g38630

Vesicle trafficking > ER export trafficking > vesicle tethering > TRAPP-I tethering complex > component TRAPPC3/BET3 (1):
Cc05_g13280

Vesicle trafficking > ER export trafficking > vesicle tethering > TRAPP-I tethering complex > component TRAPPC4/TRS23 (1):
Cc02_g35390

Vesicle trafficking > ER export trafficking > vesicle tethering > TRAPP-I tethering complex > component TRAPPC5/TRS31 (1):
Cc06_g15230

Vesicle trafficking > ER export trafficking > vesicle tethering > TRAPP-I tethering complex > component TRAPPC6/TRS33 (3):
- Cc02_g32300
- Cc00_g16770
- Cc00_g29480
